GMP biosynthesis in Thermomonospora echinospora

Class: Purine metabolism. Proteins placed by automatic annotation (unreviewed entries).

Sub-pathway: GMP from XMP (L-Gln route)
Step 1 of 1: GMP synthase (glutamine-hydrolyzing) (EC 6.3.5.2). Genes: guaA (SAMN04489712_104488, A0A1H5ZCI6)
  XMP + L-glutamine + ATP + H2O = GMP + L-glutamate + AMP + diphosphate + 2 H(+) [RHEA:11680]
